Coenzyme F420 biosynthesis in Actinocrispum wychmicini

Class: Cofactor biosynthesis. Proteins placed by automatic annotation (unreviewed entries).

Member: phosphoenolpyruvate guanylyltransferase (EC 2.7.7.105). Genes: fbiD (EV192_106515, A0A4V2S6R6)
  phosphoenolpyruvate + GTP + H(+) = enolpyruvoyl-2-diphospho-5'-guanosine + diphosphate [RHEA:30519]
